# Protein biosynthesis > aminoacyl-tRNA synthetase activities > glutamyl-tRNA-dependent amidotransferase complex > component GatC

Organism: Carica papaya
Source: MapMan bin assignment (PLAZA 5.0)

Genes assigned to this bin (1):
- Cpa.g.sc27.217

Identifier: 17.2.8.3
Parent bin: Protein biosynthesis > aminoacyl-tRNA synthetase activities > glutamyl-tRNA-dependent amidotransferase complex
